KBase model GCF_000828855.1: Reactions with no subsystem
Organism: Metamycoplasma canadense
153 reactions and 112 genes.

reaction | equation | compartment | EC | gene rule | PMID
DNA replication | -> DNA replication | cytosol | - | MCAN360_RS01985 and MCAN360_RS01645 and MCAN360_RS02740 and MCAN360_RS01575 and MCAN360_RS01230 and MCAN360_RS01720 and MCAN360_RS00385 and MCAN360_RS00880 and MCAN360_RS00875 and MCAN360_RS01045 and MCAN360_RS00340 and MCAN360_RS01725 and MCAN360_RS01225 and MCAN360_RS01965 and MCAN360_RS01040 and MCAN360_RS01770 and MCAN360_RS00510 and MCAN360_RS00095 and MCAN360_RS00725 and MCAN360_RS00070 | -
GramNegativeBiomass auto biomass | 35.5403 H2O + 40.1102 ATP + 0.00309647 NAD + 0.00309647 NADP + 0.00309647 CoA + 0.00309647 FAD + 0.00309647 Pyridoxal phosphate + 0.00309647 S-Adenosyl-L-methionine + 0.219088 L-Glutamate + 0.00309647 Heme + 0.00309647 Mn2+ + 0.50987 Glycine + 0.00309647 Zn2+ + 0.427934 L-Alanine + 0.135407 GTP + 0.285438 L-Lysine + 0.200831 L-Aspartate + 0.00309647 GSH + 0.00309647 Sulfate + 0.246697 L-Arginine + 0.0841036 CTP + 0.219088 L-Glutamine + 0.179456 L-Serine + 0.00309647 TPP + 0.00309647 Cu2+ + 0.127801 L-Methionine + 0.0908319 UTP + 0.00309647 Ca2+ + 0.0472019 L-Tryptophan + 0.154519 L-Phenylalanine + 0.120677 L-Tyrosine + 0.0761465 L-Cysteine + 0.00309647 Tetrahydrofolate + 0.00309647 Cl- + 0.375389 L-Leucine + 0.0242617 dATP + 0.00309647 Putrescine + 0.0792636 L-Histidine + 0.184355 L-Proline + 0.200831 L-Asparagine + 0.00309647 Co2+ + 0.352233 L-Valine + 0.211073 L-Threonine + 0.00309647 Calomide + 0.00309647 10-Formyltetrahydrofolate + 0.00309647 K+ + 0.00309647 Riboflavin + 0.00778812 dGTP + 0.00309647 Mg + 0.00309647 Spermidine + 0.241799 L-Isoleucine + 0.00309647 5-Methyltetrahydrofolate + 0.00778812 dCTP + 0.0242617 TTP + 0.00309647 Siroheme + 0.0250106 Bactoprenyl diphosphate + 0.00309647 Fe2+ + 0.00309647 fe3 + 0.00309647 ACP + 0.00309647 2-Demethylmenaquinone 8 + 0.0250106 core oligosaccharide lipid A + 0.00309647 Menaquinone 8 + 0.010648 phosphatidylethanolamine dioctadecanoyl + 0.010648 Phosphatidylglycerol dioctadecanoyl + 0.00309647 Ubiquinone-8 + 0.0250106 Peptidoglycan polymer (n subunits) + 0.010648 Diisoheptadecanoylphosphatidylethanolamine + 0.010648 Dianteisoheptadecanoylphosphatidylethanolamine + 0.010648 Diisoheptadecanoylphosphatidylglycerol + 0.010648 Dianteisoheptadecanoylphosphatidylglycerol + 0.010648 Stearoylcardiolipin (B. subtilis) + 0.010648 Isoheptadecanoylcardiolipin (B. subtilis) + 0.010648 Anteisoheptadecanoylcardiolipin (B. subtilis) + Protein biosynthesis + DNA replication + RNA transcription -> 40 ADP + 39.9969 Phosphate + 0.484618 PPi + 40 H+ + 0.00309647 Dimethylbenzimidazole + 0.00309647 Cobinamide + Biomass + 0.00309647 apo-ACP + 0.0250106 Peptidoglycan polymer (n-1 subunits) | cytosol | - | - | -
Peptidoglycan subunit synthesis | Undecaprenyl-diphospho-N-acetylmuramoyl--N-acetylglucosamine-L-ala-D-glu-meso-2-6-diaminopimeloyl-D-ala-D-ala + Peptidoglycan polymer (n-1 subunits) -> Bactoprenyl diphosphate + Peptidoglycan polymer (n subunits) | cytosol | - | - | -
aminopeptidase | H2O + gly-asp-L <-> Glycine + L-Aspartate | cytosol | 3.4.13.18 | MCAN360_RS02500 or (MCAN360_RS00740 and MCAN360_RS00745) or MCAN360_RS00045 | -
Gly-Phe aminopeptidase | H2O + Gly-Phe <-> Glycine + L-Phenylalanine | cytosol | 3.4.11.2 | MCAN360_RS02500 or (MCAN360_RS00740 and MCAN360_RS00745) or MCAN360_RS00045 | -
aminopeptidase | H2O + L-alanylglycine <-> Glycine + L-Alanine | cytosol | 3.4.13.18 | MCAN360_RS02500 or (MCAN360_RS00740 and MCAN360_RS00745) or MCAN360_RS00045 | -
Gly-Try aminopeptidase | H2O + Gly-Tyr <-> Glycine + L-Tyrosine | cytosol | 3.4.11.2 | MCAN360_RS02500 or (MCAN360_RS00740 and MCAN360_RS00745) or MCAN360_RS00045 | -
aminopeptidase | H2O + Gly-Gln <-> Glycine + L-Glutamine | cytosol | 3.4.13.18 | MCAN360_RS02500 or (MCAN360_RS00740 and MCAN360_RS00745) or MCAN360_RS00045 | -
Gly-Cys aminopeptidase | H2O + Gly-Cys <-> Glycine + L-Cysteine | cytosol | 3.4.11.2 | MCAN360_RS02500 or (MCAN360_RS00740 and MCAN360_RS00745) or MCAN360_RS00045 | -
methionyl aminopeptidase | H2O + gly-glu-L <-> L-Glutamate + Glycine | cytosol | - | MCAN360_RS02500 or (MCAN360_RS00740 and MCAN360_RS00745) or MCAN360_RS00045 | -
methionyl aminopeptidase | H2O + ala-L-glu-L <-> L-Glutamate + L-Alanine | cytosol | - | MCAN360_RS02500 or (MCAN360_RS00740 and MCAN360_RS00745) or MCAN360_RS00045 | -
Carbamoyl-phosphate synthase arginine-specific large chain | 2 ADP + Phosphate + L-Glutamate + 3 H+ + Carbamoylphosphate -> 2 H2O + 2 ATP + CO2 + L-Glutamine | cytosol | - | - | -
aminopeptidase | H2O + Ala-Gln <-> L-Alanine + L-Glutamine | cytosol | 3.4.13.18 | MCAN360_RS02500 or (MCAN360_RS00740 and MCAN360_RS00745) or MCAN360_RS00045 | -
methionyl aminopeptidase | H2O + ala-L-Thr-L <-> L-Alanine + L-Threonine | cytosol | - | MCAN360_RS02500 or (MCAN360_RS00740 and MCAN360_RS00745) or MCAN360_RS00045 | -
aminopeptidase | H2O + ala-L-asp-L <-> L-Alanine + L-Aspartate | cytosol | 3.4.13.18 | MCAN360_RS02500 or (MCAN360_RS00740 and MCAN360_RS00745) or MCAN360_RS00045 | -
aminopeptidase | H2O + Ala-His <-> L-Alanine + L-Histidine | cytosol | 3.4.13.18 | MCAN360_RS02500 or (MCAN360_RS00740 and MCAN360_RS00745) or MCAN360_RS00045 | -
methionyl aminopeptidase | H2O + H+ + met-L-ala-L <-> L-Alanine + L-Methionine | cytosol | - | MCAN360_RS02500 or (MCAN360_RS00740 and MCAN360_RS00745) or MCAN360_RS00045 | -
rxn00281 | Acetyl-CoA + L-Alanine -> CoA + 2-Amino-4-oxopentanoate | cytosol | 2.3.1.- | - | -
aminopeptidase | H2O + Gly-Met <-> Glycine + L-Methionine | cytosol | 3.4.13.18 | MCAN360_RS02500 or (MCAN360_RS00740 and MCAN360_RS00745) or MCAN360_RS00045 | -
Gly-Leu aminopeptidase | H2O + Gly-Leu <-> Glycine + L-Leucine | cytosol | 3.4.11.2 | MCAN360_RS02500 or (MCAN360_RS00740 and MCAN360_RS00745) or MCAN360_RS00045 | -
methionyl aminopeptidase | H2O + gly-asn-L <-> Glycine + L-Asparagine | cytosol | - | MCAN360_RS02500 or (MCAN360_RS00740 and MCAN360_RS00745) or MCAN360_RS00045 | -
Threonine dehydrogenase | NADH + Acetate + Glycine + 2 H+ -> H2O + NAD + L-Threonine | cytosol | - | - | -
anteisopentadecanoyl-glycerol-3-phosphate O-acyltransferase | Glycerol-3-phosphate + fa4coa -> CoA + 1-anteisopentadecanoyl-sn-glycerol 3-phosphate | cytosol | 2.3.1.15 | MCAN360_RS00420 and MCAN360_RS00610 | -
anteisopentadecanoyl-1-acylglycerol-3-phosphate O-acyltransferase | fa4coa + 1-anteisopentadecanoyl-sn-glycerol 3-phosphate -> CoA + H+ + 1,2-dianteisopentadecanoyl-sn-glycerol 3-phosphate | cytosol | 2.3.1.51 | MCAN360_RS01715 | -
anteisopentadecanoyl-phosphatidate cytidylyltransferase | CTP + 1,2-dianteisopentadecanoyl-sn-glycerol 3-phosphate <-> PPi + H+ + CDP-1,2-dianteisopentadecanoylglycerol | cytosol | 2.7.7.41 | MCAN360_RS00460 | -
anteisopentadecanoyl-CDPdiacylglycerol:sn-glycerol-3-phosphate 3-phosphatidyltransferase | Glycerol-3-phosphate + CDP-1,2-dianteisopentadecanoylglycerol <-> CMP + Dianteisopentadecanoylphosphatidylglycerophosphate | cytosol | 2.7.8.5 | MCAN360_RS00055 | -
methionyl aminopeptidase | H2O + gly-pro-L -> Glycine + L-Proline | cytosol | - | MCAN360_RS02500 or (MCAN360_RS00740 and MCAN360_RS00745) or MCAN360_RS00045 | -
stearoyl-1-acylglycerol-3-phosphate O-acyltransferase | H+ + strcoa + 1-octadecanoyl-sn-glycerol 3-phosphate -> CoA + 1,2-dioctadecanoyl-sn-glycerol 3-phosphate | cytosol | 2.3.1.51 | MCAN360_RS01715 | -
isopentadecanoyl-glycerol-3-phosphate O-acyltransferase | Glycerol-3-phosphate + fa3coa -> CoA + 1-isopentadecanoyl-sn-glycerol 3-phosphate | cytosol | 2.3.1.15 | MCAN360_RS00420 and MCAN360_RS00610 | -
isopentadecanoyl-1-acylglycerol-3-phosphate O-acyltransferase | fa3coa + 1-isopentadecanoyl-sn-glycerol 3-phosphate -> CoA + H+ + 1,2-diisopentadecanoyl-sn-glycerol 3-phosphate | cytosol | 2.3.1.51 | MCAN360_RS01715 | -
isopentadecanoyl-phosphatidate cytidylyltransferase | CTP + 1,2-diisopentadecanoyl-sn-glycerol 3-phosphate <-> PPi + H+ + CDP-1,2-diisopentadecanoylglycerol | cytosol | 2.7.7.41 | MCAN360_RS00460 | -
isopentadecanoyl-CDPdiacylglycerol:sn-glycerol-3-phosphate 3-phosphatidyltransferase | Glycerol-3-phosphate + CDP-1,2-diisopentadecanoylglycerol <-> CMP + Diisopentadecanoylphosphatidylglycerophosphate | cytosol | 2.7.8.5 | MCAN360_RS00055 | -
guanylate kinase (GMP:dATP) | H+ + dATP + GMP <-> GDP + dADP | cytosol | - | MCAN360_RS00770 | -
RNA transcription | -> RNA transcription | cytosol | - | MCAN360_RS00865 and MCAN360_RS02815 and MCAN360_RS02520 and MCAN360_RS02320 and MCAN360_RS00425 and MCAN360_RS01830 and MCAN360_RS02315 and MCAN360_RS02745 | -
aminopeptidase | H2O + Ala-Leu -> L-Alanine + L-Leucine | cytosol | 3.4.13.18 | MCAN360_RS02500 or (MCAN360_RS00740 and MCAN360_RS00745) or MCAN360_RS00045 | -
Protein biosynthesis | -> Protein biosynthesis | cytosol | - | MCAN360_RS02515 and MCAN360_RS00755 and MCAN360_RS00165 and MCAN360_RS02010 and MCAN360_RS01435 and MCAN360_RS00700 and MCAN360_RS02465 and MCAN360_RS02415 and MCAN360_RS00525 and MCAN360_RS02330 and MCAN360_RS02390 and MCAN360_RS02445 and MCAN360_RS00890 and MCAN360_RS00800 and MCAN360_RS00220 and MCAN360_RS02450 and MCAN360_RS01890 and MCAN360_RS02475 and MCAN360_RS00870 and MCAN360_RS00215 and MCAN360_RS02480 and MCAN360_RS02700 and MCAN360_RS02280 and MCAN360_RS02800 and MCAN360_RS02810 and MCAN360_RS02310 and MCAN360_RS02405 and MCAN360_RS01745 and MCAN360_RS02305 and MCAN360_RS02430 and MCAN360_RS02375 and MCAN360_RS02460 and MCAN360_RS00685 and MCAN360_RS00990 and MCAN360_RS02485 and MCAN360_RS02695 and MCAN360_RS00050 and MCAN360_RS00805 and MCAN360_RS02440 and MCAN360_RS01760 and MCAN360_RS02510 and MCAN360_RS02530 and MCAN360_RS00160 and MCAN360_RS01735 and MCAN360_RS02370 and MCAN360_RS02285 and MCAN360_RS02355 and MCAN360_RS02525 and MCAN360_RS02410 and MCAN360_RS02020 and MCAN360_RS02710 and MCAN360_RS02420 and MCAN360_RS02435 and MCAN360_RS02395 and MCAN360_RS01155 and MCAN360_RS02325 and MCAN360_RS01995 and MCAN360_RS00575 and MCAN360_RS02455 and MCAN360_RS02470 and MCAN360_RS00995 and MCAN360_RS02400 and MCAN360_RS02820 and MCAN360_RS01280 and MCAN360_RS02425 and MCAN360_RS02195 and MCAN360_RS01740 and MCAN360_RS02015 and MCAN360_RS02600 and MCAN360_RS01640 and MCAN360_RS01300 | -
isotetradecanoyl-glycerol-3-phosphate O-acyltransferase | Glycerol-3-phosphate + fa1coa -> CoA + 1-isotetradecanoyl-sn-glycerol 3-phosphate | cytosol | 2.3.1.15 | MCAN360_RS00420 and MCAN360_RS00610 | -
isotetradecanoyl-1-acylglycerol-3-phosphate O-acyltransferase | fa1coa + 1-isotetradecanoyl-sn-glycerol 3-phosphate -> CoA + H+ + 1,2-diisotetradecanoyl-sn-glycerol 3-phosphate | cytosol | 2.3.1.51 | MCAN360_RS01715 | -
isotetradecanoyl-phosphatidate cytidylyltransferase | CTP + 1,2-diisotetradecanoyl-sn-glycerol 3-phosphate <-> PPi + H+ + CDP-1,2-diisotetradecanoylglycerol | cytosol | 2.7.7.41 | MCAN360_RS00460 | -
isotetradecanoyl-CDPdiacylglycerol:sn-glycerol-3-phosphate 3-phosphatidyltransferase | Glycerol-3-phosphate + CDP-1,2-diisotetradecanoylglycerol <-> CMP + Diisotetradecanoylphosphatidylglycerophosphate | cytosol | 2.7.8.5 | MCAN360_RS00055 | -
myristoyl-glycerol-3-phosphate O-acyltransferase | Glycerol-3-phosphate + Myristoyl-CoA -> CoA + 1-tetradecanoyl-sn-glycerol 3-phosphate | cytosol | 2.3.1.15 | MCAN360_RS00420 and MCAN360_RS00610 | -
myristoyl-1-acylglycerol-3-phosphate O-acyltransferase | H+ + Myristoyl-CoA + 1-tetradecanoyl-sn-glycerol 3-phosphate -> CoA + 1,2-ditetradecanoyl-sn-glycerol 3-phosphate | cytosol | 2.3.1.51 | MCAN360_RS01715 | -
rxn04132 | H2O + 5-Hydroxyisourate -> CO2 + H+ + (R)-Allantoin | cytosol | - | - | -
isohexadecanoyl-glycerol-3-phosphate O-acyltransferase | Glycerol-3-phosphate + fa6coa -> CoA + 1-isohexadecanoyl-sn-glycerol 3-phosphate | cytosol | 2.3.1.15 | MCAN360_RS00420 and MCAN360_RS00610 | -
isohexadecanoyl-1-acylglycerol-3-phosphate O-acyltransferase | fa6coa + 1-isohexadecanoyl-sn-glycerol 3-phosphate -> CoA + H+ + 1,2-diisohexadecanoyl-sn-glycerol 3-phosphate | cytosol | 2.3.1.51 | MCAN360_RS01715 | -
isohexadecanoyl-phosphatidate cytidylyltransferase | CTP + 1,2-diisohexadecanoyl-sn-glycerol 3-phosphate <-> PPi + H+ + CDP-1,2-diisohexadecanoylglycerol | cytosol | 2.7.7.41 | MCAN360_RS00460 | -
isohexadecanoyl-CDPdiacylglycerol:sn-glycerol-3-phosphate 3-phosphatidyltransferase | Glycerol-3-phosphate + CDP-1,2-diisohexadecanoylglycerol <-> CMP + Diisohexadecanoylphosphatidylglycerophosphate | cytosol | 2.7.8.5 | MCAN360_RS00055 | -
peptide-methionine:thioredoxin-disulfide S-oxidoreductase | H2O + trdox + Peptide-L-methionine <-> trdrd + Peptide-L-methionine (R)-S-oxide | cytosol | 1.8.4.12 | MCAN360_RS02615 | -
glycerol-3-phosphate: acyl-coa acyltransferase (16:0) | H+ + Glycerol-3-phosphate + Palmitoyl-CoA -> CoA + 1-hexadecanoyl-sn-glycerol 3-phosphate | cytosol | 2.3.1.15 | MCAN360_RS00420 and MCAN360_RS00610 | -
palmitoyl-1-acylglycerol-3-phosphate O-acyltransferase | Palmitoyl-CoA + 1-hexadecanoyl-sn-glycerol 3-phosphate -> CoA + 1,2-dihexadecanoyl-sn-glycerol 3-phosphate | cytosol | 2.3.1.51 | MCAN360_RS01715 | -
Dihydrolipoamide:NAD+ oxidoreductase | NAD + Dihydrolipoamide <-> NADH + H+ + Lipoamide | cytosol | 1.8.1.4 | MCAN360_RS02175 | -
rxn04133 | H2O + 5-Hydroxyisourate -> CO2 + H+ + Allantoin | cytosol | - | - | -
Nomega,Nomega'-dimethyl-L-arginine dimethylamidohydrolase | H2O + NG,NG-Dimethyl-L-arginine -> Citrulline + (CH3)2NH | cytosol | 3.5.3.18 | MCAN360_RS00925 | -
L-Arginine,NADPH:oxygen oxidoreductase (nitric-oxide-forming) | 2 H2O + NADP + H+ + 2 Citrulline + 2 NO -> NADPH + 3 O2 + 2 L-Arginine | cytosol | 1.14.13.39 | - | -
4-hydroxy-benzyl-alcohol dehydrogenase | NAD + 4-Hydroxy-benzylalcohol -> NADH + H+ + p-Hydroxybenzaldehyde | cytosol | - | - | -
citrate oxaloacetate-lyase (forming acetate from the pro-S carboxymethyl group of citrate) | Acetate + Oxaloacetate -> Citrate | cytosol | 4.1.3.6 | - | -
citrate hydroxymutase | Citrate -> Isocitrate | cytosol | 4.2.1.3 | - | -
Nucleoside triphosphatase | 3 Phosphate + 3 H+ + Deoxyguanosine -> 3 H2O + dGTP | cytosol | - | - | -
coproporphyrinogen oxidase | 2 O2 + 2 H+ + CoproporphyrinogenIII -> 2 CO2 + 2 H2O2 + ProtoporphyrinogenIX | cytosol | - | - | -
(S)-2-methylbutanoyl-CoA:oxygen 2,3-oxidoreductase | 2 H2O + 2 Tiglyl-CoA -> O2 + 2 2-Methylbutyryl-CoA | cytosol | 1.3.99.2 | - | -
2-methylbutanoyl-CoA:[acyl-carrier-protein] transferase | 2-Methylbutyryl-CoA + ACP -> CoA + H+ + 2-methylbutyryl-ACP | cytosol | 2.3.1.0 | - | -
4-methyl-3-oxo-hexanoyl-ACP:malonyl-[acyl-carrier-protein] C-acyltransferase (decarboxylating) | Malonyl-acyl-carrierprotein- + 2-methylbutyryl-ACP -> CO2 + ACP + 4-methyl-3-oxo-hexanoyl-ACP | cytosol | 2.3.1.0 | - | -
3-methylbutanoyl-CoA:[acyl-carrier-protein] transferase | Isovaleryl-CoA + ACP -> CoA + H+ + isovaleryl-ACP | cytosol | 2.3.1.0 | - | -
3-methylbutanoyl-ACP:malonyl-[acyl-carrier-protein] C-acyltransferase (decarboxylating) | Malonyl-acyl-carrierprotein- + isovaleryl-ACP -> CO2 + ACP + 5-methyl-3-oxo-hexanoyl-ACP | cytosol | 2.3.1.0 | - | -
5-methyl-3-oxo-hexanoyl-ACP:NADP+ oxidoreductase | NADPH + H+ + 5-methyl-3-oxo-hexanoyl-ACP -> NADP + 5-methyl-3-hydroxy-hexanoyl-ACP | cytosol | 1.1.1.0 | - | -
5-methyl-3-hydroxy-hexanoyl-ACP hydro-lyase | 5-methyl-3-hydroxy-hexanoyl-ACP -> H2O + 5-methyl-trans-hex-2-enoyl-ACP | cytosol | 4.2.1.0 | - | -
5-methyl-trans-hex-2-enoyl-ACP:NAD+ oxidoreductase (A-specific) | NADH + H+ + 5-methyl-trans-hex-2-enoyl-ACP -> NAD + 5-methyl-hexanoyl-ACP | cytosol | 1.3.1.0 | - | -
5-methyl-hexanoyl-ACP:malonyl-[acyl-carrier-protein] C-acyltransferase (decarboxylating) | Malonyl-acyl-carrierprotein- + 5-methyl-hexanoyl-ACP -> CO2 + ACP + 7-methyl-3-oxo-octanoyl-ACP | cytosol | 2.3.1.0 | - | -
7-methyl-3-oxo-octanoyl-ACP:NADP+ oxidoreductase | NADPH + H+ + 7-methyl-3-oxo-octanoyl-ACP -> NADP + 7-methyl-3-hydroxy-octanoyl-ACP | cytosol | 1.1.1.0 | - | -
7-methyl-3-hydroxy-octanoyl-ACP hydro-lyase | 7-methyl-3-hydroxy-octanoyl-ACP -> H2O + 7-methyl-trans-oct-2-enoyl-ACP | cytosol | 4.2.1.0 | - | -
7-methyl-trans-oct-2-enoyl-ACP:NAD+ oxidoreductase (A-specific) | NADH + H+ + 7-methyl-trans-oct-2-enoyl-ACP -> NAD + 7-methyl-octanoyl-ACP | cytosol | 1.3.1.0 | - | -
7-methyl-octanoyl-ACP:malonyl-[acyl-carrier-protein] C-acyltransferase (decarboxylating) | Malonyl-acyl-carrierprotein- + 7-methyl-octanoyl-ACP -> CO2 + ACP + 9-methyl-3-oxo-decanoyl-ACP | cytosol | 2.3.1.0 | - | -
9-methyl-3-oxo-decanoyl-ACP:NADP+ oxidoreductase | NADPH + H+ + 9-methyl-3-oxo-decanoyl-ACP -> NADP + 9-methyl-3-hydroxy-decanoyl-ACP | cytosol | 1.1.1.0 | - | -
9-methyl-3-hydroxy-decanoyl-ACP hydro-lyase | 9-methyl-3-hydroxy-decanoyl-ACP -> H2O + 9-methyl-trans-dec-2-enoyl-ACP | cytosol | 4.2.1.0 | - | -
9-methyl-trans-dec-2-enoyl-ACP:NAD+ oxidoreductase (A-specific) | NADH + H+ + 9-methyl-trans-dec-2-enoyl-ACP -> NAD + 9-methyl-decanoyl-ACP | cytosol | 1.3.1.0 | - | -
9-methyl-decanoyl-ACP:malonyl-[acyl-carrier-protein] C-acyltransferase (decarboxylating) | Malonyl-acyl-carrierprotein- + 9-methyl-decanoyl-ACP -> CO2 + ACP + 11-methyl-3-oxo-dodecanoyl-ACP | cytosol | 2.3.1.0 | - | -
11-methyl-3-oxo-dodecanoyl-ACP:NADP+ oxidoreductase | NADPH + H+ + 11-methyl-3-oxo-dodecanoyl-ACP -> NADP + 11-methyl-3-hydroxy-dodecanoyl-ACP | cytosol | 1.1.1.0 | - | -
11-methyl-3-hydroxy-dodecanoyl-ACP hydro-lyase | 11-methyl-3-hydroxy-dodecanoyl-ACP -> H2O + 11-methyl-trans-dodec-2-enoyl-ACP | cytosol | 4.2.1.0 | - | -
11-methyl-trans-dodec-2-enoyl-ACP:NAD+ oxidoreductase (A-specific) | NADH + H+ + 11-methyl-trans-dodec-2-enoyl-ACP -> NAD + 11-methyl-dodecanoyl-ACP | cytosol | 1.3.1.0 | - | -
11-methyl-dodecanoyl-ACP:malonyl-[acyl-carrier-protein] C-acyltransferase (decarboxylating) | Malonyl-acyl-carrierprotein- + 11-methyl-dodecanoyl-ACP -> CO2 + ACP + 13-methyl-3-oxo-tetra-decanoyl-ACP | cytosol | 2.3.1.0 | - | -
13-methyl-3-oxo-tetra-decanoyl-ACP:NADP+ oxidoreductase | NADPH + H+ + 13-methyl-3-oxo-tetra-decanoyl-ACP -> NADP + 13-methyl-3-hydroxy-tetra-decanoyl-ACP | cytosol | 1.1.1.0 | - | -
13-methyl-3-hydroxy-tetra-decanoyl-ACP hydro-lyase | 13-methyl-3-hydroxy-tetra-decanoyl-ACP -> H2O + 13-methyl-trans-tetra-dec-2-enoyl-ACP | cytosol | 4.2.1.0 | - | -
13-methyl-trans-tetra-dec-2-enoyl-ACP:NAD+ oxidoreductase (A-specific) | NADH + H+ + 13-methyl-trans-tetra-dec-2-enoyl-ACP -> NAD + 13-methyl-tetra-decanoyl-ACP | cytosol | 1.3.1.0 | - | -
13-methyl-tetra-decanoyl-ACP:malonyl-[acyl-carrier-protein] C-acyltransferase (decarboxylating) | Malonyl-acyl-carrierprotein- + 13-methyl-tetra-decanoyl-ACP -> CO2 + ACP + 15-methyl-3-oxo-hexa-decanoyl-ACP | cytosol | 2.3.1.0 | - | -
15-methyl-3-oxo-hexa-decanoyl-ACP:NADP+ oxidoreductase | NADPH + H+ + 15-methyl-3-oxo-hexa-decanoyl-ACP -> NADP + 15-methyl-3-hydroxy-hexa-decanoyl-ACP | cytosol | 1.1.1.0 | - | -
15-methyl-3-hydroxy-hexa-decanoyl-ACP hydro-lyase | 15-methyl-3-hydroxy-hexa-decanoyl-ACP -> H2O + 15-methyl-trans-hexa-dec-2-enoyl-ACP | cytosol | 4.2.1.0 | - | -
15-methyl-trans-hexa-dec-2-enoyl-ACP:NAD+ oxidoreductase (A-specific) | NADH + H+ + 15-methyl-trans-hexa-dec-2-enoyl-ACP -> NAD + 15-methyl-hexa-decanoyl-ACP | cytosol | 1.3.1.0 | - | -
15-methyl-hexa-decanoyl-ACP:[acyl-carrier-protein] transferase | CoA + 2 H+ + 15-methyl-hexa-decanoyl-ACP -> fa11coa + ACP | cytosol | 2.3.1.0 | - | -
isoheptadecanoyl-glycerol-3-phosphate O-acyltransferase | Glycerol-3-phosphate + fa11coa -> CoA + 1-isoheptadecanoyl-sn-glycerol 3-phosphate | cytosol | 2.3.1.15 | MCAN360_RS00420 and MCAN360_RS00610 | -
isoheptadecanoyl-1-acylglycerol-3-phosphate O-acyltransferase | fa11coa + 1-isoheptadecanoyl-sn-glycerol 3-phosphate -> CoA + H+ + 1,2-diisoheptadecanoyl-sn-glycerol 3-phosphate | cytosol | 2.3.1.51 | MCAN360_RS01715 | -
isoheptadecanoyl-phosphatidate cytidylyltransferase | CTP + 1,2-diisoheptadecanoyl-sn-glycerol 3-phosphate <-> PPi + H+ + CDP-1,2-diisoheptadecanoylglycerol | cytosol | 2.7.7.41 | MCAN360_RS00460 | -
isoheptadecanoyl-CDPdiacylglycerol:sn-glycerol-3-phosphate 3-phosphatidyltransferase | Glycerol-3-phosphate + CDP-1,2-diisoheptadecanoylglycerol <-> CMP + Diisoheptadecanoylphosphatidylglycerophosphate | cytosol | 2.7.8.5 | MCAN360_RS00055 | -
isoheptadecanoyl-Phosphatidylglycerophosphate phosphohydrolase | H2O + Diisoheptadecanoylphosphatidylglycerophosphate -> Phosphate + H+ + Diisoheptadecanoylphosphatidylglycerol | cytosol | 3.1.3.27 | - | -
isoheptadecanoyl-cardiolipin synthase | 2 Diisoheptadecanoylphosphatidylglycerol -> Glycerol + Isoheptadecanoylcardiolipin (B. subtilis) | cytosol | - | - | -
Glycerol hydro-lyase | Glycerol -> H2O + Lactaldehyde | cytosol | 4.2.1.30 | - | -
isoheptadecanoyl-CDPdiacylglycerol-serine O-phosphatidyltransferase | L-Serine + CDP-1,2-diisoheptadecanoylglycerol -> CMP + 2 H+ + Diisoheptadecanoylphosphatidylserine | cytosol | 2.7.8.8 | - | -
isoheptadecanoyl-phosphatidylserine decarboxylase | 2 H+ + Diisoheptadecanoylphosphatidylserine -> CO2 + Diisoheptadecanoylphosphatidylethanolamine | cytosol | 4.1.1.65 | - | -
4-methyl-3-oxo-hexanoyl-ACP:NADP+ oxidoreductase | NADPH + H+ + 4-methyl-3-oxo-hexanoyl-ACP -> NADP + 4-methyl-3-hydroxy-hexanoyl-ACP | cytosol | 1.1.1.0 | - | -
4-methyl-3-hydroxy-hexanoyl-ACP hydro-lyase | 4-methyl-3-hydroxy-hexanoyl-ACP -> H2O + 4-methyl-trans-hex-2-enoyl-ACP | cytosol | 4.2.1.0 | - | -
4-methyl-trans-hex-2-enoyl-ACP:NAD+ oxidoreductase (A-specific) | NADH + H+ + 4-methyl-trans-hex-2-enoyl-ACP -> NAD + 4-methyl-hexanoyl-ACP | cytosol | 1.3.1.0 | - | -
4-methyl-hexanoyl-ACP:malonyl-[acyl-carrier-protein] C-acyltransferase (decarboxylating) | Malonyl-acyl-carrierprotein- + 4-methyl-hexanoyl-ACP -> CO2 + ACP + 6-methyl-3-oxo-octanoyl-ACP | cytosol | 2.3.1.0 | - | -
6-methyl-3-oxo-octanoyl-ACP:NADP+ oxidoreductase | NADPH + H+ + 6-methyl-3-oxo-octanoyl-ACP -> NADP + 6-methyl-3-hydroxy-octanoyl-ACP | cytosol | 1.1.1.0 | - | -
6-methyl-3-hydroxy-octanoyl-ACP hydro-lyase | 6-methyl-3-hydroxy-octanoyl-ACP -> H2O + 6-methyl-trans-oct-2-enoyl-ACP | cytosol | 4.2.1.0 | - | -
6-methyl-trans-oct-2-enoyl-ACP:NAD+ oxidoreductase (A-specific) | NADH + H+ + 6-methyl-trans-oct-2-enoyl-ACP -> NAD + 6-methyl-octanoyl-ACP | cytosol | 1.3.1.0 | - | -
6-methyl-octanoyl-ACP:malonyl-[acyl-carrier-protein] C-acyltransferase (decarboxylating) | Malonyl-acyl-carrierprotein- + 6-methyl-octanoyl-ACP -> CO2 + ACP + 8-methyl-3-oxo-decanoyl-ACP | cytosol | 2.3.1.0 | - | -
8-methyl-3-oxo-decanoyl-ACP:NADP+ oxidoreductase | NADPH + H+ + 8-methyl-3-oxo-decanoyl-ACP -> NADP + 8-methyl-3-hydroxy-decanoyl-ACP | cytosol | 1.1.1.0 | - | -
8-methyl-3-hydroxy-decanoyl-ACP hydro-lyase | 8-methyl-3-hydroxy-decanoyl-ACP -> H2O + 8-methyl-trans-dec-2-enoyl-ACP | cytosol | 4.2.1.0 | - | -
8-methyl-trans-dec-2-enoyl-ACP:NAD+ oxidoreductase (A-specific) | NADH + H+ + 8-methyl-trans-dec-2-enoyl-ACP -> NAD + 8-methyl-decanoyl-ACP | cytosol | 1.3.1.0 | - | -
8-methyl-decanoyl-ACP:malonyl-[acyl-carrier-protein] C-acyltransferase (decarboxylating) | Malonyl-acyl-carrierprotein- + 8-methyl-decanoyl-ACP -> CO2 + ACP + 10-methyl-3-oxo-dodecanoyl-ACP | cytosol | 2.3.1.0 | - | -
10-methyl-3-oxo-dodecanoyl-ACP:NADP+ oxidoreductase | NADPH + H+ + 10-methyl-3-oxo-dodecanoyl-ACP -> NADP + 10-methyl-3-hydroxy-dodecanoyl-ACP | cytosol | 1.1.1.0 | - | -
10-methyl-3-hydroxy-dodecanoyl-ACP hydro-lyase | 10-methyl-3-hydroxy-dodecanoyl-ACP -> H2O + 10-methyl-trans-dodec-2-enoyl-ACP | cytosol | 4.2.1.0 | - | -
10-methyl-trans-dodec-2-enoyl-ACP:NAD+ oxidoreductase (A-specific) | NADH + H+ + 10-methyl-trans-dodec-2-enoyl-ACP -> NAD + 10-methyl-dodecanoyl-ACP | cytosol | 1.3.1.0 | - | -
10-methyl-dodecanoyl-ACP:malonyl-[acyl-carrier-protein] C-acyltransferase (decarboxylating) | Malonyl-acyl-carrierprotein- + 10-methyl-dodecanoyl-ACP -> CO2 + ACP + 12-methyl-3-oxo-tetra-decanoyl-ACP | cytosol | 2.3.1.0 | - | -
12-methyl-3-oxo-tetra-decanoyl-ACP:NADP+ oxidoreductase | NADPH + H+ + 12-methyl-3-oxo-tetra-decanoyl-ACP -> NADP + 12-methyl-3-hydroxy-tetra-decanoyl-ACP | cytosol | 1.1.1.0 | - | -
12-methyl-3-hydroxy-tetra-decanoyl-ACP hydro-lyase | 12-methyl-3-hydroxy-tetra-decanoyl-ACP -> H2O + 12-methyl-trans-tetra-dec-2-enoyl-ACP | cytosol | 4.2.1.0 | - | -
12-methyl-trans-tetra-dec-2-enoyl-ACP:NAD+ oxidoreductase (A-specific) | NADH + H+ + 12-methyl-trans-tetra-dec-2-enoyl-ACP -> NAD + 12-methyl-tetra-decanoyl-ACP | cytosol | 1.3.1.0 | - | -
12-methyl-tetra-decanoyl-ACP:malonyl-[acyl-carrier-protein] C-acyltransferase (decarboxylating) | Malonyl-acyl-carrierprotein- + 12-methyl-tetra-decanoyl-ACP -> CO2 + ACP + 14-methyl-3-oxo-hexa-decanoyl-ACP | cytosol | 2.3.1.0 | - | -
14-methyl-3-oxo-hexa-decanoyl-ACP:NADP+ oxidoreductase | NADPH + H+ + 14-methyl-3-oxo-hexa-decanoyl-ACP -> NADP + 14-methyl-3-hydroxy-hexa-decanoyl-ACP | cytosol | 1.1.1.0 | - | -
14-methyl-3-hydroxy-hexa-decanoyl-ACP hydro-lyase | 14-methyl-3-hydroxy-hexa-decanoyl-ACP -> H2O + 14-methyl-trans-hexa-dec-2-enoyl-ACP | cytosol | 4.2.1.0 | - | -
14-methyl-trans-hexa-dec-2-enoyl-ACP:NAD+ oxidoreductase (A-specific) | NADH + H+ + 14-methyl-trans-hexa-dec-2-enoyl-ACP -> NAD + 14-methyl-hexa-decanoyl-ACP | cytosol | 1.3.1.0 | - | -
14-methyl-hexa-decanoyl-ACP:[acyl-carrier-protein] transferase | CoA + 2 H+ + 14-methyl-hexa-decanoyl-ACP -> fa12coa + ACP | cytosol | 2.3.1.0 | - | -
anteisoheptadecanoyl-1-acylglycerol-3-phosphate O-acyltransferase | fa12coa + 1-anteisoheptadecanoyl-sn-glycerol 3-phosphate -> CoA + H+ + 1,2-dianteisoheptadecanoyl-sn-glycerol 3-phosphate | cytosol | 2.3.1.51 | MCAN360_RS01715 | -
anteisoheptadecanoyl-phosphatidate cytidylyltransferase | CTP + 1,2-dianteisoheptadecanoyl-sn-glycerol 3-phosphate <-> PPi + H+ + CDP-1,2-dianteisoheptadecanoylglycerol | cytosol | 2.7.7.41 | MCAN360_RS00460 | -
anteisoheptadecanoyl-CDPdiacylglycerol:sn-glycerol-3-phosphate 3-phosphatidyltransferase | Glycerol-3-phosphate + CDP-1,2-dianteisoheptadecanoylglycerol <-> CMP + Dianteisoheptadecanoylphosphatidylglycerophosphate | cytosol | 2.7.8.5 | MCAN360_RS00055 | -
anteisoheptadecanoyl-Phosphatidylglycerophosphate phosphohydrolase | H2O + Dianteisoheptadecanoylphosphatidylglycerophosphate -> Phosphate + H+ + Dianteisoheptadecanoylphosphatidylglycerol | cytosol | 3.1.3.27 | - | -
anteisoheptadecanoyl-cardiolipin synthase | 2 Dianteisoheptadecanoylphosphatidylglycerol -> Glycerol + Anteisoheptadecanoylcardiolipin (B. subtilis) | cytosol | - | - | -
anteisoheptadecanoyl-CDPdiacylglycerol-serine O-phosphatidyltransferase | L-Serine + CDP-1,2-dianteisoheptadecanoylglycerol -> CMP + 2 H+ + Dianteisoheptadecanoylphosphatidylserine | cytosol | 2.7.8.8 | - | -
anteisoheptadecanoyl-phosphatidylserine decarboxylase | 2 H+ + Dianteisoheptadecanoylphosphatidylserine -> CO2 + Dianteisoheptadecanoylphosphatidylethanolamine | cytosol | 4.1.1.65 | - | -
anteisoheptadecanoyl-glycerol-3-phosphate O-acyltransferase | Glycerol-3-phosphate + fa12coa -> CoA + 1-anteisoheptadecanoyl-sn-glycerol 3-phosphate | cytosol | 2.3.1.15 | MCAN360_RS00420 and MCAN360_RS00610 | -
Nitrogen:(NAD) oxidoreductase (N2O-forming) | H2O + NAD + N2 -> NADH + H+ + Nitrous oxide | cytosol | 1.7.99.6 | - | -
D-glucose aldose-ketose-isomerase | D-Glucose -> D-Fructose | cytosol | 5.3.1.5 | - | -
rxn12188 | Phosphate + D-Fructose -> H2O + D-fructose-1-phosphate | cytosol | 3.1.3.-, 3.1.3.68 | - | -
alpha-D-Glucose-1-phosphate:alpha-D-glucose-1-phosphate 4-alpha-D-glucosyltransferase (dephosphorylating) | 2 Phosphate + Maltose -> H2O + 2 Glucose-1-phosphate | cytosol | 2.4.1.139 | - | -
2-Deoxyuridine,2-oxoglutarate:oxygen oxidoreductase (2'-hydroxylating) | CO2 + Succinate + Uridine -> O2 + 2-Oxoglutarate + Deoxyuridine | cytosol | 1.14.11.3 | - | -
menaquinone biosynthesis protein-related | 2-Oxoglutarate + H+ + Isochorismate -> CO2 + Pyruvate + SHCHC | cytosol | 2.5.1.64, 4.1.1.71, 4.1.3.- | - | -
Lumped reaction for synthesis of pime | 2 H2O + Pyruvate + Oxaloacetate + H+ -> 3 O2 + Pimelate | cytosol | - | - | -
3-deoxy-D-manno-octulosonate D-arabinose-lyase (pyruvate-forming) | Pyruvate + D-Arabinose -> KDO | cytosol | 4.1.2.23 | - | -
D-glucose-6-phosphate aldose-ketose-isomerase | D-glucose-6-phosphate -> D-fructose-6-phosphate | cytosol | 5.3.1.9 | - | -
diphosphate:D-fructose-6-phosphate 1-phosphotransferase | PPi + D-fructose-6-phosphate -> Phosphate + H+ + D-fructose-1,6-bisphosphate | cytosol | 2.7.1.90 | - | -
Hypothetical enzyme | 2 O2 + 2 CoA + 2 CO2 + Pimeloyl-CoA -> 2 H2O + 2 H+ + 3 Malonyl-CoA | cytosol | - | - | -
stearoyl-cardiolipin synthase | 2 Phosphatidylglycerol dioctadecanoyl -> Glycerol + Stearoylcardiolipin (B. subtilis) | cytosol | - | - | -
3-aminopropanaldehyde dehydrogenase | NADH + H+ + beta-Alanine -> H2O + NAD + 3-aminopropanaldehyde | cytosol | - | - | -
1,3-diaminopropane oxidase | NH3 + H2O2 + H+ + 3-aminopropanaldehyde -> H2O + O2 + 1,3-Propanediamine | cytosol | - | - | -
rxn12060 | 2 S-Adenosyl-homocysteine + 2 H+ + Theophylline -> 2 S-Adenosyl-L-methionine + XAN | cytosol | - | - | -
2-Aminobenzoate carboxy-lyase | H+ + Anthranilate -> CO2 + Aniline | cytosol | 4.1.1.24 | - | -
4-Aminobenzoate carboxy-lyase | CO2 + Aniline -> H+ + ABEE | cytosol | 4.1.1.24 | - | -
rxn12008 | Isopentenyldiphosphate + all-trans-Heptaprenyl diphosphate -> PPi + H+ + Farnesylfarnesylgeraniol | cytosol | 2.5.1.- | - | -
2-octaprenyl-6-methoxyphenol hydroxylase | O2 + 2-Octaprenyl-6-methoxyphenol -> H2O + 2-Octaprenyl-6-methoxy-1,4-benzoquinone | cytosol | - | - | -
2-octaprenylphenol hydroxylase | O2 + 2 2-Octaprenylphenol -> 2 2-Octaprenyl-6-hydroxyphenol | cytosol | - | - | -
rxn00050 | 2 Hydantoin-propionate -> O2 + 2 H+ + 2 4-Imidazolone-5-propanoate | cytosol | 1.14.13.- | - | -
Allantoin amidohydrolase | Allantoate -> H2O + Allantoin | cytosol | 3.5.2.5 | - | -
4-amino-5-hydroxymethyl-2-methylpyrimidine synthetase | H2O + AIR -> 0.5 O2 + Phosphate + H+ + Glycolaldehyde + Toxopyrimidine | cytosol | - | - | -
(3R)-3-Hydroxypalmitoyl-[acyl-carrier-protein] hydro-lyase | H2O + Tetradecenoyl-ACP -> HMA | cytosol | - | - | -